Disease: epidermolytic palmoplantar keratoderma 2
Species: Mus musculus
Database: Rat Genome Database disease ontology annotations
Description: An epidermolytic palmoplantar keratoderma that has material basis in heterozygous mutation in the KRT1 gene on chromosome 12q13.13.
Identifier: DOID:0070551
Synonyms: EPPK2
Parent terms: is a autosomal dominant disease; is a epidermolytic palmoplantar keratoderma
Evidence codes: ISO sequence orthology

Genes annotated directly (1):
- Krt1 (keratin 1): ISO from OMIM; ISO from ClinVar PMID:11286630
